Organism: Tetranychus urticae. Proteins placed by automatic annotation (unreviewed entries).

Member: thymidylate synthase (EC 2.1.1.45). Genes: tetur02g00870 (T1JUG6)
  dUMP + (6R)-5,10-methylene-5,6,7,8-tetrahydrofolate = 7,8-dihydrofolate + dTMP [RHEA:12104]
Other members. Genes: tetur02g01090 (T1JUI7)

Pathway: dTTP biosynthesis (pyrimidine metabolism) in Tetranychus urticae.
